Pentose phosphate pathway in Actinomyces glycerinitolerans

Class: Carbohydrate degradation. Proteins placed by automatic annotation (unreviewed entries).

Sub-pathway: D-ribulose 5-phosphate from D-glucose 6-phosphate (oxidative stage)
Step 1 of 3: glucose-6-phosphate dehydrogenase (NADP(+)) (EC 1.1.1.49); glucose-6-phosphate dehydrogenase [NAD(P)(+)] (EC 1.1.1.363). Genes: zwf (ACGLYG10_2407, A0A1M4S1P6)
  D-glucose 6-phosphate + NADP(+) = 6-phospho-D-glucono-1,5-lactone + NADPH + H(+) [RHEA:15841]
Step 2 of 3: 6-phosphogluconolactonase (EC 3.1.1.31). Genes: pgl (ACGLYG10_2409, A0A1M4S1R0)
  6-phospho-D-glucono-1,5-lactone + H2O = 6-phospho-D-gluconate + H(+) [RHEA:12556]
Step 3 of 3: phosphogluconate dehydrogenase (NADP(+)-dependent, decarboxylating) (EC 1.1.1.44). Genes: ACGLYG10_2406 (A0A1M4S1Q7)
  6-phospho-D-gluconate + NADP(+) = D-ribulose 5-phosphate + CO2 + NADPH [RHEA:10116]
